Pathway: Ubiquitin mediated proteolysis - Tribolium castaneum (red flour beetle)
KEGG pathway tca04120
Organism: Tribolium castaneum (red flour beetle) (Eukaryotes > Animals > Insects > Coleoptera)
Genes are placed on KEGG's reference pathway by orthology. The organism may not use every step.
Class: Genetic Information Processing > Folding, sorting and degradation

## Genes
- Ubi-p63E (641546): polyubiquitin [K08770]
- RpL40 (656930): ubiquitin-60S ribosomal protein L40 [K02927]
- 664412: ubiquitin [K02927]
- RpS27A (657472): ubiquitin-40S ribosomal protein S27a [K02977]
- Uba1 (657621): ubiquitin-like modifier-activating enzyme 1 [K03178; EC 6.2.1.45]
- Aos1 (663298): SUMO-activating enzyme subunit 1 [K10684; EC 6.2.1.45]
- Uba2 (658232): SUMO-activating enzyme subunit 2 [K10685; EC 6.2.1.45]
- Uba3 (658164): nedd8-activating enzyme E1 catalytic subunit [K10686; EC 6.2.1.64]
- Ubc6 (659763): ubiquitin-conjugating enzyme E2-17 kDa [K10573; EC 2.3.2.23]
- vih (658590): ubiquitin-conjugating enzyme E2 C [K06688; EC 2.3.2.23]
- eff (658996): effete [K06689; EC 2.3.2.23]
- Ubc2 (659808): ubiquitin-conjugating enzyme E2-24 kDa [K20217; EC 2.3.2.23]
- 659091: NEDD8-conjugating enzyme UBE2F [K10687; EC 2.3.2.34]
- Ube2g1 (659653): ubiquitin-conjugating enzyme E2 G1 [K10575; EC 2.3.2.23]
- Ubc7 (662505): courtless [K04555; EC 2.3.2.23]
- UbcE2H (656730): ubiquitin-conjugating enzyme E2 H [K10576; EC 2.3.2.23]
- lwr (656284): lesswright [K10577]
- 655113: ubiquitin-conjugating enzyme E2 J1 [K10578; EC 2.3.2.23]
- 662641: ubiquitin-conjugating enzyme E2 J2 [K04554; EC 2.3.2.23]
- Ubc4 (659971): ubiquitin-conjugating enzyme E2-22 kDa [K04649; EC 2.3.2.23]
- Ubc10 (660484): ubiquitin-conjugating enzyme E2 L3 [K04552; EC 2.3.2.23]
- UbcE2M (659372): NEDD8-conjugating enzyme Ubc12 [K10579; EC 2.3.2.34]
- 657832: ubiquitin-conjugating enzyme E2 N [K10580; EC 2.3.2.23]
- 660986: ubiquitin-conjugating enzyme E2 N [K10580; EC 2.3.2.23]
- 659924: uncharacterized LOC659924 [K10581; EC 2.3.2.24]
- 661953: ubiquitin-conjugating enzyme E2 Q2 [K10582; EC 2.3.2.23]
- 661636: ubiquitin-conjugating enzyme E2Q-like protein CG4502 [K10582; EC 2.3.2.23]
- 658054: ubiquitin-conjugating enzyme E2 R2 [K02207; EC 2.3.2.23]
- 660133: ubiquitin-conjugating enzyme E2 S [K10583; EC 2.3.2.23]
- 663661: ubiquitin-conjugating enzyme E2 W [K10688; EC 2.3.2.23, 2.3.2.25]
- Bruce (662712): baculoviral IAP repeat-containing protein 6 [K10586; EC 2.3.2.23]
- Ube3a (657548): ubiquitin-protein ligase E3A [K10587; EC 2.3.2.26]
- 659339: ubiquitin-protein ligase E3B [K10588; EC 2.3.2.26]
- 656759: ubiquitin-protein ligase E3C [K10589; EC 2.3.2.26]
- 661188: hexosaminidase D [K04678; EC 2.3.2.26]
- Smurf (103314102): E3 ubiquitin-protein ligase SMURF2 [K04678; EC 2.3.2.26]
- Su(dx) (662990): E3 ubiquitin-protein ligase Su(dx) [K05633; EC 2.3.2.26]
- ctrip (658915): E3 ubiquitin-protein ligase TRIP12 [K10590; EC 2.3.2.26]
- Nedd4 (663811): E3 ubiquitin-protein ligase Nedd-4 [K10591; EC 2.3.2.26]
- HUWE1 (657452): E3 ubiquitin-protein ligase HUWE1 [K10592; EC 2.3.2.26]
- hyd (655442): E3 ubiquitin-protein ligase hyd [K10593; EC 2.3.2.26]
- 657865: probable E3 ubiquitin-protein ligase HERC1 [K10594; EC 2.3.2.26]
- HERC2 (656972): E3 ubiquitin-protein ligase HERC2 [K10595; EC 2.3.2.26]
- Herc4 (660213): probable E3 ubiquitin-protein ligase HERC4 [K10615; EC 2.3.2.26]
- Ube4A (654916): ubiquitin conjugation factor E4 A [K10596; EC 2.3.2.27]
- Ube4B (661942): ubiquitin conjugation factor E4 B [K10597; EC 2.3.2.27]
- STUB1 (657118): E3 ubiquitin-protein ligase CHIP [K09561; EC 2.3.2.27]
- 659876: peptidyl-prolyl cis-trans isomerase-like 2 [K10598; EC 5.2.1.8]
- Prp19 (658530): pre-mRNA-processing factor 19 [K10599; EC 2.3.2.27]
- Ubox5 (100307003): U-box domain containing 5 [K10600; EC 2.3.2.27]
- 664204: E3 ubiquitin-protein ligase Mdm2-like [K06643; EC 2.3.2.27]
- Cbl (656167): E3 ubiquitin-protein ligase CBL [K04707; EC 2.3.2.27]
- park (657490): E3 ubiquitin-protein ligase parkin [K04556; EC 2.3.2.31]
- sina (660139): E3 ubiquitin-protein ligase Siah1 [K04506; EC 2.3.2.27]
- 107399267: uncharacterized LOC107399267 [K04506; EC 2.3.2.27]
- 661914: uncharacterized LOC661914 [K04506; EC 2.3.2.27]
- 103312834: uncharacterized LOC103312834 [K04506; EC 2.3.2.27]
- 103314123: E3 ubiquitin-protein ligase SIAH1 [K04506; EC 2.3.2.27]
- 664417: E3 ubiquitin-protein ligase sina-like [K04506; EC 2.3.2.27]
- 103313688: probable E3 ubiquitin-protein ligase sinah [K04506; EC 2.3.2.27]
- 100142361: E3 ubiquitin-protein ligase sina [K04506; EC 2.3.2.27]
- 107398470: E3 ubiquitin-protein ligase siah-1-like [K04506; EC 2.3.2.27]
- 103314921: uncharacterized LOC103314921 [K04506; EC 2.3.2.27]
- Traf6 (661716): TNF-receptor-associated factor 2 [K03175; EC 2.3.2.27]
- Rchy1 (662913): RING finger and CHY zinc finger domain-containing protein 1 [K10144; EC 2.3.2.27]
- Tiap2 (663905): inhibitor of apoptosis 2 [K16060]
- Tiap1 (663941): inhibitor of apoptosis 1 [K16061]
- Su(var)2-10 (662854): E3 SUMO-protein ligase PIAS2 [K04706; EC 2.3.2.-]
- sip3 (663272): E3 ubiquitin-protein ligase synoviolin A [K10601; EC 2.3.2.27]
- Fancl (100141549): E3 ubiquitin-protein ligase FANCL [K10606; EC 2.3.2.27]
- 661701: E3 ubiquitin-protein ligase TRIM37 [K10608; EC 2.3.2.27]
- Roc1a (655935): RING-box protein 1A [K03868; EC 2.3.2.32]
- Cul1 (660670): cullin-1 [K03347]
- SkpA (663380): S-phase kinase-associated protein 1 [K03094]
- slmb (664308): supernumerary limbs [K03362]
- Skp2 (657905): S-phase kinase-associated protein 2 [K03875]
- ago (655954): archipelago [K10260]
- Cul2 (663441): cullin-2 [K03870]
- EloC (664284): transcription elongation factor B polypeptide 1 [K03872]
- EloB (657699): transcription elongation factor B polypeptide 2 [K03873]
- 657278: hypothetical protein [K03871]
- Vhl (103313576): von Hippel-Lindau disease tumor suppressor [K03871]
- Cul3 (655765): cullin-3 [K03869]
- Keap1 (655908): kelch-like ECH-associated protein 1 [K10456]
- RhoBTB (661174): rho-related BTB domain-containing protein 2 [K07868]
- Cul4 (100141956): cullin-4A [K10609]
- pic (664450): DNA damage-binding protein 1 [K10610]
- abo (663472): DET1 homolog [K10571]
- Roc2 (663304): RING-box protein 2 [K10611]
- Cul5 (657244): cullin-5 [K10612]
- morula (664371): anaphase-promoting complex subunit 2 [K03349]
- fzy (658108): cell division cycle protein 20 homolog [K03363]
- 659043: cell division cycle protein 20 homolog [K03363]
- fzr (662319): fizzy-related protein homolog [K03364]
- shtd (664178): anaphase-promoting complex subunit 1 [K03348]
- Cdc27 (658314): cell division cycle protein 27 homolog [K03350]
- APC4 (659284): anaphase-promoting complex subunit 4 [K03351]
- ida (655746): anaphase-promoting complex subunit 5 [K03352]
- Cdc16 (658265): cell division cycle protein 16 homolog [K03353]
- APC7 (663481): anaphase-promoting complex subunit 7 [K03354]
- Cdc23 (655858): cell division cycle protein 23 homolog [K03355]
- APC10 (663959): anaphase-promoting complex subunit 10 [K03357]
- 103313943: anaphase-promoting complex subunit CDC26-like [K03359]
- 100142453: anaphase-promoting complex subunit 13 [K12456]
- 662361: anaphase-promoting complex subunit 15 [K25228]
